Arginine and proline metabolism in Trichococcus pasteurii DSM 2381
Subsystem of EMBL GEMs Trichococcus pasteurii DSM 2381, a genome-scale metabolic model of Trichococcus pasteurii DSM 2381. It holds 20 reactions and 17 genes.
The model file names no subsystems; reactions are grouped by the subsystem or pathway that their identifiers have in BiGG, VMH, KEGG or MetaCyc, so a group may be only a fragment of its pathway.

1. 4-aminobutyrate transaminase (ABTA), EC 2.6.1.19
   4-Aminobutanoate + 2-Oxoglutarate => L-Glutamate + Succinic semialdehyde  (cytosol)
   Genes: WP_086942306.1 or WP_086943642.1

2. N-acetylglutamate synthase (ACGS), EC 2.3.1.1
   Acetyl-CoA + L-Glutamate => N-Acetyl-L-glutamate + CoA + H+  (cytosol)
   Genes: WP_086942833.1

3. Acetylglutamate kinase (ACGK), EC 2.7.2.8
   N-Acetyl-L-glutamate + ATP => N-Acetyl-L-glutamyl 5-phosphate + ADP  (cytosol)
   Genes: WP_086942907.1

4. N-acetyl-g-glutamyl-phosphate reductase (AGPR), EC 1.2.1.38
   N-Acetyl-L-glutamate 5-semialdehyde + NADP+ + Phosphate <=> N-Acetyl-L-glutamyl 5-phosphate + H+ + NADPH  (cytosol)
   Genes: WP_086942834.1

5. Acetylornithine transaminase (ACOTA), EC 2.6.1.11
   N2-Acetyl-L-ornithine + 2-Oxoglutarate <=> N-Acetyl-L-glutamate 5-semialdehyde + L-Glutamate  (cytosol)
   Genes: WP_086942832.1 or WP_086943642.1

6. Glutamate 5-kinase (GLU5K), EC 2.7.2.11
   ATP + L-Glutamate => ADP + L-Glutamate 5-phosphate  (cytosol)
   Genes: WP_086943089.1

7. Glutamate-5-semialdehyde dehydrogenase (G5SD), EC 1.2.1.41
   L-Glutamate 5-phosphate + H+ + NADPH => L-Glutamate 5-semialdehyde + NADP+ + Phosphate  (cytosol)
   Genes: WP_086943088.1

8. L-glutamate 5-semialdehyde dehydratase (spontaneous) (G5SADs)
   L-Glutamate 5-semialdehyde => 1-Pyrroline-5-carboxylate + H+ + H2O  (cytosol)
   Genes: none (spontaneous)

9. Pyrroline-5-carboxylate reductase (P5CR), EC 1.5.1.2
   1-Pyrroline-5-carboxylate + 2 H+ + NADPH => NADP+ + L-Proline  (cytosol)
   Genes: WP_086942996.1

10. Pyrroline-5-carboxylate reductase(nadh) (P5CRx), EC 1.5.99.8
   1-Pyrroline-5-carboxylate + 2 H+ + NADH => NAD+ + L-Proline  (cytosol)
   Genes: WP_086942996.1

11. Acetylornithine deacetylase (ACODA), EC 3.5.1.16
   N2-Acetyl-L-ornithine + H2O => Acetate + Ornithine  (cytosol)

12. Ornithine carbamoyltransferase (OCBT), EC 2.1.3.3
   Carbamoyl phosphate + Ornithine <=> L-Citrulline + H+ + Phosphate  (cytosol)
   Genes: WP_086942835.1

13. Argininosuccinate synthase (ARGSS), EC 6.3.4.5
   L-Aspartate + ATP + L-Citrulline => AMP + N(omega)-(L-Arginino)succinate + H+ + Diphosphate  (cytosol)
   Genes: WP_086942157.1 or WP_086943692.1

14. Argininosuccinate lyase (ARGSL), EC 4.3.2.1
   N(omega)-(L-Arginino)succinate <=> L-Arginine + Fumarate  (cytosol)
   Genes: WP_086942157.1

15. Arginine decarboxylase (ARGDC), EC 4.1.1.19
   L-Arginine + H+ => Agmatine + CO2  (cytosol)
   Genes: WP_086942716.1

16. Agmatinase (AGMT), EC 3.5.3.11
   Agmatine + H2O => Putrescine + Urea  (cytosol)
   Genes: WP_086942717.1

17. Putrescine Transaminase (PTRCTA), EC 2.6.1.82
   2-Oxoglutarate + Putrescine => 4-Aminobutanal + L-Glutamate  (cytosol)
   Genes: WP_086942306.1

18. Ornithine cyclodeaminase (ORNCD), EC 4.3.1.12
   Ornithine => Ammonium + L-Proline  (cytosol)
   Genes: WP_086942605.1

19. Ornithine Decarboxylase (ORNDC), EC 4.1.1.17
   H+ + Ornithine => CO2 + Putrescine  (cytosol)
   Genes: WP_086942716.1

20. Carbamoyl-phosphate synthase (glutamine-hydrolysing) (CBPS), EC 6.3.5.5
   2 ATP + L-Glutamine + H2O + Bicarbonate => 2 ADP + Carbamoyl phosphate + L-Glutamate + 2 H+ + Phosphate  (cytosol)
   Genes: WP_086942594.1 and WP_093365069.1